Organism: Thalassotalea algicola. Proteins placed by automatic annotation (unreviewed entries).

Sub-pathway: N(2)-acetyl-L-ornithine from L-glutamate
Step 1 of 4: amino-acid N-acetyltransferase (EC 2.3.1.1). Genes: argA (HII17_02820, A0A7Y0Q6Y8)
  L-glutamate + acetyl-CoA = N-acetyl-L-glutamate + CoA + H(+) [RHEA:24292]
Step 2 of 4: acetylglutamate kinase (EC 2.7.2.8). Genes: argB (HII17_02840, A0A7Y0L9K6)
  N-acetyl-L-glutamate + ATP = N-acetyl-L-glutamyl 5-phosphate + ADP [RHEA:14629]
Step 3 of 4: N-acetyl-gamma-glutamyl-phosphate reductase (EC 1.2.1.38). Genes: argC (HII17_02845, A0A7Y0LCC8)
  N-acetyl-L-glutamate 5-semialdehyde + phosphate + NADP(+) = N-acetyl-L-glutamyl 5-phosphate + NADPH + H(+) [RHEA:21588]
Step 4 of 4: acetylornithine transaminase (EC 2.6.1.11). Genes: argD (HII17_08870, A0A7Y0LCA0)
  N(2)-acetyl-L-ornithine + 2-oxoglutarate = N-acetyl-L-glutamate 5-semialdehyde + L-glutamate [RHEA:18049]

Sub-pathway: carbamoyl phosphate from bicarbonate
Step 1 of 1: carbamoyl-phosphate synthase (glutamine-hydrolyzing) (EC 6.3.5.5). Genes: carA (HII17_07255, A0A7Y0Q5V1)
  hydrogencarbonate + L-glutamine + 2 ATP + H2O = carbamoyl phosphate + L-glutamate + 2 ADP + phosphate + 2 H(+) [RHEA:18633]
  L-glutamine + H2O = L-glutamate + NH4(+) [RHEA:15889]
Step 1 of 1: carbamoyl-phosphate synthase (glutamine-hydrolyzing) (EC 6.3.5.5); carbamoyl-phosphate synthase (ammonia) (EC 6.3.4.16). Genes: carB (HII17_07260, A0A7Y0Q7T1)
  hydrogencarbonate + L-glutamine + 2 ATP + H2O = carbamoyl phosphate + L-glutamate + 2 ADP + phosphate + 2 H(+) [RHEA:18633]
  hydrogencarbonate + NH4(+) + 2 ATP = carbamoyl phosphate + 2 ADP + phosphate + 2 H(+) [RHEA:18029]

Sub-pathway: L-arginine from L-ornithine and carbamoyl phosphate
Step 2 of 3: argininosuccinate synthase (EC 6.3.4.5). Genes: argG (HII17_02830, A0A7Y0L9X9)
  L-citrulline + L-aspartate + ATP = 2-(N(omega)-L-arginino)succinate + AMP + diphosphate + H(+) [RHEA:10932]
Step 3 of 3: argininosuccinate lyase (EC 4.3.2.1); amino-acid N-acetyltransferase (EC 2.3.1.1). Genes: argH (HII17_02825, A0A7Y0Q5U8)
  2-(N(omega)-L-arginino)succinate = fumarate + L-arginine [RHEA:24020]
  L-glutamate + acetyl-CoA = N-acetyl-L-glutamate + CoA + H(+) [RHEA:24292]

Not placed at a step:
Other members. Genes: argR (HII17_05815, A0A7Y0LBH2), argR (HII17_09520, A0A7Y0Q7D8)

Pathway: L-arginine biosynthesis (amino-acid biosynthesis) in Thalassotalea algicola.
